Organism: Pseudomonas pohangensis. Proteins placed by automatic annotation (unreviewed entries).

Sub-pathway: protein N(6)-(lipoyl)lysine from octanoyl-[acyl-carrier-protein]
Step 1 of 2: lipoyl(octanoyl) transferase (EC 2.3.1.181). Genes: lipB (SAMN05216296_0262, A0A1H2E0Q1)
  octanoyl-[ACP] + L-lysyl-[protein] = N(6)-octanoyl-L-lysyl-[protein] + holo-[ACP] + H(+) [RHEA:17665]
Step 2 of 2: lipoyl synthase (EC 2.8.1.8). Genes: lipA (SAMN05216296_0261, A0A1H2E0V8)
  [[Fe-S] cluster scaffold protein carrying a second [4Fe-4S](2+) cluster] + N(6)-octanoyl-L-lysyl-[protein] + 2 oxidized [2Fe-2S]-[ferredoxin] + 2 S-adenosyl-L-methionine + 4 H(+) = [[Fe-S] cluster scaffold protein] + N(6)-[(R)-dihydrolipoyl]-L-lysyl-[protein] + 4 Fe(3+) + 2 hydrogen sulfide + 2 5'-deoxyadenosine + 2 L-methionine + 2 reduced [2Fe-2S]-[ferredoxin] [RHEA:16585]

Pathway: protein lipoylation via endogenous pathway (protein modification) in Pseudomonas pohangensis.
